One subsystem of Gut microbiome atlas model msp_0197, a genome-scale metabolic model of Megasphaera sp. BL7 & NM10 (metagenomic species pangenome msp_0197): 12 reactions.
The model file names no subsystems; reactions are grouped by the subsystem or pathway that their identifiers have in BiGG, VMH, KEGG or MetaCyc, so a group may be only a fragment of its pathway.

reaction | equation | compartment | EC | gene rule | PMID
rxn00735 | NADH + CO2 + 2-Oxobutyrate ⇌ NAD + D-erythro-3-Methylmalate | cytosol | 1.1.1.85 | - | -
rxn02751 | H2O + Citraconate ⇌ D-erythro-3-Methylmalate | cytosol | - | - | -
3-Carboxy-3-hydroxy-4-methylpentanoate 3-methyl-2-oxobutanoate-lyase | H2O + Acetyl-CoA + 3-Methyl-2-oxobutanoate → CoA + H+ + 2-Isopropylmalate | cytosol | 2.3.3.13, 4.1.3.12 | - | -
2-Isopropylmalate hydro-lyase | 2-Isopropylmalate ⇌ H2O + 2-Isopropylmaleate | cytosol | 4.2.1.33 | - | -
3-Isopropylmalate hydro-lyase | 3-Isopropylmalate ⇌ H2O + 2-Isopropylmaleate | cytosol | 4.2.1.33 | - | -
(R)-2-Methylmalate hydro-lyase | D-Citramalate ⇌ H2O + Citraconate | cytosol | 4.2.1.35 | - | -
3-Isopropylmalate:NAD+ oxidoreductase | NAD + 3-Isopropylmalate ⇌ NADH + H+ + 2-isopropyl-3-oxosuccinate | cytosol | 1.1.1.85 | - | -
(R)-2,3-Dihydroxy-3-methylbutanoate:NADP+ oxidoreductase | NADPH + H+ + 2-Oxo-3-hydroxyisovalerate → NADP + 2,3-Dihydroxy-isovalerate | cytosol | 1.1.1.86 | - | -
2-aceto-2-hydroxybutanoate synthase | Pyruvate + H+ + 2-Oxobutyrate → CO2 + 2-Aceto-2-hydroxybutanoate | cytosol | 4.1.3.18 | - | -
(S)-2-Aceto-2-hydroxybutanoate:NADP+ oxidoreductase (isomerizing) | 2-Aceto-2-hydroxybutanoate ⇌ (R)-3-Hydroxy-3-methyl-2-oxopentanoate | cytosol | 1.1.1.86, 5.4.99.3 | - | -
(R)-2,3-Dihydroxy-3-methylpentanoate:NADP+ oxidoreductase | NADPH + H+ + (R)-3-Hydroxy-3-methyl-2-oxopentanoate → NADP + 2,3-Dihydroxy-3-methylvalerate | cytosol | 1.1.1.86 | - | -
(R)-2,3-Dihydroxy-3-methylpentanoate hydro-lyase | 2,3-Dihydroxy-3-methylvalerate → H2O + 3MOP | cytosol | 4.2.1.9 | - | -

Subsystem: Valine, leucine and isoleucine biosynthesis